EMBL GEMs Flavobacterium antarcticum DSM 19726: Murein Recycling
Organism: Flavobacterium antarcticum DSM 19726
27 reactions and 16 genes.
The model file names no subsystems; reactions are grouped by the subsystem or pathway that their identifiers have in BiGG, VMH, KEGG or MetaCyc, so a group may be only a fragment of its pathway.

1. D-alanine-D-alanine dipeptidase, EC 3.4.13.22
   D-Alanyl-D-alanine + H2O => 2 D-Alanine  (cytosol)
   Genes: WP_040472095.1

2. D alanine D alanine dipeptidase, EC 3.4.13.22
   D-Alanyl-D-alanine + H2O => 2 D-Alanine  (periplasm)

3. L-alanyl-gamma-L-glutamate peptidase, EC 3.4.13.18
   L-alanine-L-glutamate + H2O => L-Alanine + L-Glutamate  (cytosol)
   Genes: WP_022827957.1

4. Murein D,D-endopeptidase (murein4px4px4p) (periplasm)
   H2O + Three disacharide linked murein units (tetrapeptide crosslinked tetrapeptide (A2pm->D-ala) & tetrapeptide corsslinked tetrapeptide (A2pm->D-ala)) (middle of chain) => Three disacharide linked murein units (tetrapeptide crosslinked tetrapeptide (A2pm->D-ala), one uncrosslinked tetrapaptide) (middle of chain)  (periplasm)

5. Murein lytic transglycosylase (murein4px4p4p) (periplasm)
   Three disacharide linked murein units (tetrapeptide crosslinked tetrapeptide (A2pm->D-ala), one uncrosslinked tetrapaptide) (middle of chain) => N-Acetyl-D-glucosamine(anhydrous)N-Acetylmuramyl-tetrapeptide + Two disacharide linked murein units, tetrapeptide corsslinked tetrapeptide (A2pm->D-ala) (middle of chain)  (periplasm)
   Genes: WP_022827831.1

6. GlcNAc-anhMurNAc tetrapeptide transport in via proton symport (periplasm)
   N-Acetyl-D-glucosamine(anhydrous)N-Acetylmuramyl-tetrapeptide [periplasm] + H+ [periplasm] => N-Acetyl-D-glucosamine(anhydrous)N-Acetylmuramyl-tetrapeptide [cytosol] + H+ [cytosol]

7. N-Acetyl-D-glucosamine(anhydrous)N-Acetylmuramyl-tetrapeptide amidase
   N-Acetyl-D-glucosamine(anhydrous)N-Acetylmuramyl-tetrapeptide + H2O => L-alanine-D-glutamate-meso-2,6-diaminoheptanedioate-D-alanine + N-Acetyl-D-glucosamine(anhydrous)N-Acetylmuramic acid  (cytosol)
   Genes: WP_026718568.1

8. Tetrapeptide L,D-carboxypeptidase
   L-alanine-D-glutamate-meso-2,6-diaminoheptanedioate-D-alanine + H2O => L-alanine-D-glutamate-meso-2,6-diaminoheptanedioate + D-Alanine  (cytosol)
   Genes: WP_022828898.1

9. UDP-N-acetylmuramate:L-alanyl-gamma-D-glutamyl-meso-diaminopimelate ligase
   L-alanine-D-glutamate-meso-2,6-diaminoheptanedioate + ATP + UDP-N-acetylmuramate => ADP + H+ + Phosphate + UDP-N-acetylmuramoyl-L-alanyl-D-gamma-glutamyl-meso-2,6-diaminopimelate  (cytosol)
   Genes: WP_022828337.1

10. UDP-N-acetylmuramate:L-alanyl-gamma-D-glutamyl-meso-diaminopimelate-D-alanine ligase
   L-alanine-D-glutamate-meso-2,6-diaminoheptanedioate-D-alanine + ATP + UDP-N-acetylmuramate => ADP + H+ + Phosphate + UDP-N-acetylmuramoyl-L-alanyl-D-gamma-glutamyl-meso-2,6-diaminopimelate-D-alanine  (cytosol)
   Genes: WP_022828337.1

11. UDP-N-acetylmuramoyl-L-alanyl-D-gamma-glutamyl-meso-2,6-diaminopimelate-D-alanine L,D-carboxypeptidase
   H2O + UDP-N-acetylmuramoyl-L-alanyl-D-gamma-glutamyl-meso-2,6-diaminopimelate-D-alanine => D-Alanine + UDP-N-acetylmuramoyl-L-alanyl-D-gamma-glutamyl-meso-2,6-diaminopimelate  (cytosol)
   Genes: WP_022828898.1

12. N-Acetyl-D-glucosamine(anhydrous)N-Acetylmuramyl beta -1,4-N-acetylglucosaminidase
   N-Acetyl-D-glucosamine(anhydrous)N-Acetylmuramic acid + H2O => N-Acetyl-D-glucosamine + 1,6-anhydrous-N-Acetylmuramate  (cytosol)
   Genes: WP_026718567.1

13. N-acetylglucosamine kinase, EC 2.7.1.59
   N-Acetyl-D-glucosamine + ATP => N-Acetyl-D-glucosamine 6-phosphate + ADP + H+  (cytosol)

14. 1,6-anhydrous-N-Acetylmuramate kinase
   1,6-anhydrous-N-Acetylmuramate + ATP + H2O => N-acetylmuramate 6-phosphate + ADP + H+  (cytosol)
   Genes: WP_022828251.1

15. N-Acetyl-D-glucosamine(anhydrous)N-Acetylmuramyl-tetrapeptide L,D-carboxypeptidase
   N-Acetyl-D-glucosamine(anhydrous)N-Acetylmuramyl-tetrapeptide + H2O => D-Alanine + N-Acetyl-D-glucosamine(anhydrous)N-Acetylmuramyl-tripeptide  (cytosol)
   Genes: WP_022828898.1

16. N-Acetyl-D-glucosamine(anhydrous)N-Acetylmuramyl-tripeptide amidase
   N-Acetyl-D-glucosamine(anhydrous)N-Acetylmuramyl-tripeptide + H2O => L-alanine-D-glutamate-meso-2,6-diaminoheptanedioate + N-Acetyl-D-glucosamine(anhydrous)N-Acetylmuramic acid  (cytosol)
   Genes: WP_026718568.1

17. N-Acetyl-D-glucosamine(anhydrous)N-Acetylmuramyl-tripeptide beta -1,4-N-acetylglucosaminidase
   N-Acetyl-D-glucosamine(anhydrous)N-Acetylmuramyl-tripeptide + H2O => N-Acetyl-D-glucosamine + 1,6-anhydrous-N-Acetylmuramyl-tripeptide  (cytosol)
   Genes: WP_026718567.1

18. Anhydrous-N-Acetylmuramyl-tripeptide amidase
   1,6-anhydrous-N-Acetylmuramyl-tripeptide + H2O => L-alanine-D-glutamate-meso-2,6-diaminoheptanedioate + 1,6-anhydrous-N-Acetylmuramate  (cytosol)
   Genes: WP_026718568.1

19. N-Acetyl-D-glucosamine(anhydrous)N-Acetylmuramyl-tetrapeptide beta -1,4-N-acetylglucosaminidase
   N-Acetyl-D-glucosamine(anhydrous)N-Acetylmuramyl-tetrapeptide + H2O => N-Acetyl-D-glucosamine + 1,6-anhydrous-N-Acetylmuramyl-tetrapeptide  (cytosol)
   Genes: WP_026718567.1

20. Anhydrous-N-Acetylmuramyl-tetrapeptide amidase
   1,6-anhydrous-N-Acetylmuramyl-tetrapeptide + H2O => L-alanine-D-glutamate-meso-2,6-diaminoheptanedioate-D-alanine + 1,6-anhydrous-N-Acetylmuramate  (cytosol)
   Genes: WP_026718568.1

21. Anhydrous-N-Acetylmuramyl-tetrapeptide L,D-carboxypeptidase
   1,6-anhydrous-N-Acetylmuramyl-tetrapeptide + H2O => D-Alanine + 1,6-anhydrous-N-Acetylmuramyl-tripeptide  (cytosol)
   Genes: WP_022828898.1

22. Murein D,D-endopeptidase (murein4px4p) (periplasm)
   H2O + Two disacharide linked murein units, tetrapeptide corsslinked tetrapeptide (A2pm->D-ala) (middle of chain) => Two linked disacharide tetrapeptide murein units (uncrosslinked, middle of chain)  (periplasm)

23. Murein lytic transglycosylase (murein4p4p) (periplasm)
   Two linked disacharide tetrapeptide murein units (uncrosslinked, middle of chain) => 2 N-Acetyl-D-glucosamine(anhydrous)N-Acetylmuramyl-tetrapeptide  (periplasm)
   Genes: WP_022827831.1

24. Murein L,D-endopeptidase (murein3px3p) (periplasm)
   H2O + Two disacharide linked murein units, tripeptide crosslinked tripeptide (A2pm->A2pm) (middle of chain) => Two linked disacharide tripeptide murein units (uncrosslinked, middle of chain)  (periplasm)
   Genes: WP_022826658.1 or WP_022826812.1 or WP_022827604.1 or WP_022827749.1 or WP_022827801.1 or WP_022827911.1 or WP_022829160.1 or WP_022829161.1

25. Murein lytic transglycosylase (murein3p3p) (periplasm)
   Two linked disacharide tripeptide murein units (uncrosslinked, middle of chain) => 2 N-Acetyl-D-glucosamine(anhydrous)N-Acetylmuramyl-tripeptide  (periplasm)
   Genes: WP_022827831.1

26. GlcNAc-anhMurNAc tripeptide transport in via proton symport (periplasm)
   N-Acetyl-D-glucosamine(anhydrous)N-Acetylmuramyl-tripeptide [periplasm] + H+ [periplasm] => N-Acetyl-D-glucosamine(anhydrous)N-Acetylmuramyl-tripeptide [cytosol] + H+ [cytosol]

27. Murein lytic transglycosylase (murein4p3p) (periplasm)
   Two linked disacharide tetrapeptide and tripeptide murein units (uncrosslinked, middle of chain) => N-Acetyl-D-glucosamine(anhydrous)N-Acetylmuramyl-tripeptide + N-Acetyl-D-glucosamine(anhydrous)N-Acetylmuramyl-tetrapeptide  (periplasm)
   Genes: WP_022827831.1

Genes: WP_022828898.1, WP_026718568.1, WP_026718567.1, WP_040472095.1, WP_022828251.1, WP_022827957.1, WP_022826658.1, WP_022826812.1, WP_022827604.1, WP_022827749.1, WP_022827801.1, WP_022827911.1, WP_022829160.1, WP_022829161.1, WP_022827831.1, WP_022828337.1